Pathway: Galactose metabolism - Camelus dromedarius (Arabian camel)
KEGG pathway cdk00052
Organism: Camelus dromedarius (Arabian camel) (Eukaryotes > Animals > Mammals > Artiodactyla)
Projected from a reference pathway through KEGG orthologs, so not all of it need apply to this organism.
Class: Metabolism > Carbohydrate metabolism

[Galactose degradation, Leloir pathway, galactose => alpha-D-glucose-1P (module M00632, complete in this genome)]
1) D-Galactose <=> alpha-D-Galactose (R10619, EC 5.1.3.3). Catalysed by aldose 1-epimerase: GALM (105103647).
2) alpha-D-Galactose => alpha-D-Galactose 1-phosphate. ATP + alpha-D-Galactose <=> ADP + alpha-D-Galactose 1-phosphate (R01092, EC 2.7.1.6). Catalysed by galactokinase: GALK1 (105104654).
3) alpha-D-Galactose 1-phosphate + UDP-glucose <=> UDP-alpha-D-galactose + D-Glucose 1-phosphate. UDP-glucose + alpha-D-Galactose 1-phosphate <=> D-Glucose 1-phosphate + UDP-alpha-D-galactose (R00955, EC 2.7.7.12). Catalysed by UDPglucose--hexose-1-phosphate uridylyltransferase: GALT (105085598).
4) UDP-alpha-D-galactose <=> UDP-glucose. UDP-glucose <=> UDP-alpha-D-galactose (R00291, EC 5.1.3.2). Catalysed by UDP-glucose 4-epimerase: GALE (105097289).

[Further reactions]
- D-Galactose <=> Galactitol. D-Galactose + NADH + H+ <=> Galactitol + NAD+ (R01093, EC 1.1.1.21). Catalysed by aldehyde reductase: AKR1B1 (105085402).
- D-Tagatose 6-phosphate <=> D-Tagatose 1,6-bisphosphate. D-Tagatose 6-phosphate + ATP <=> D-Tagatose 1,6-bisphosphate + ADP (R03236, EC 2.7.1.11). Catalysed by 6-phosphofructokinase 1: PFKP (105100510), PFKM (105103800), PFKL (105103995).
- D-Tagatose 6-phosphate <=> D-Tagatose 1,6-bisphosphate. CTP + D-Tagatose 6-phosphate <=> CDP + D-Tagatose 1,6-bisphosphate (R03237, EC 2.7.1.11). Catalysed by 6-phosphofructokinase 1: PFKP, PFKM, PFKL.
- D-Tagatose 6-phosphate <=> D-Tagatose 1,6-bisphosphate. UTP + D-Tagatose 6-phosphate <=> UDP + D-Tagatose 1,6-bisphosphate (R03238, EC 2.7.1.11). Catalysed by 6-phosphofructokinase 1: PFKP, PFKM, PFKL.
- D-Tagatose 6-phosphate <=> D-Tagatose 1,6-bisphosphate. ITP + D-Tagatose 6-phosphate <=> IDP + D-Tagatose 1,6-bisphosphate (R03239, EC 2.7.1.11). Catalysed by 6-phosphofructokinase 1: PFKP, PFKM, PFKL.
- D-Galactose <=> Galactitol. D-Galactose + NADPH + H+ <=> Galactitol + NADP+ (R01095, EC 1.1.1.21). Catalysed by aldehyde reductase: AKR1B1.
- UDP-alpha-D-galactose => Lactose. UDP-alpha-D-galactose + D-Glucose <=> UDP + Lactose (R00503, EC 2.4.1.22). Catalysed by alpha-lactalbumin: LALBA (105103818); beta-1,4-galactosyltransferase 1: B4GALT1 (105085573); beta-1,4-galactosyltransferase 2: B4GALT2 (105090897).
- Lactose => alpha-D-Glucose + D-Galactose. Lactose + H2O <=> alpha-D-Glucose + D-Galactose (R01678, EC 3.2.1.108, 3.2.1.23). Catalysed by lactase-phlorizin hydrolase: LCT (105092305); beta-galactosidase: GLB1 (105090734).
- alpha-D-Glucose <=> alpha-D-Glucose 6-phosphate. ATP + alpha-D-Glucose <=> ADP + alpha-D-Glucose 6-phosphate (R01786, EC 2.7.1.1, 2.7.1.2). Catalysed by hexokinase: HK2 (105085304), HK3 (105099579), HK1 (105099882), HKDC1 (105099884); glucokinase: GCK (105092330).
- alpha-D-Glucose 6-phosphate <=> alpha-D-Glucose. alpha-D-Glucose 6-phosphate + H2O <=> alpha-D-Glucose + Orthophosphate (R01788, EC 3.1.3.9). Catalysed by glucose-6-phosphatase: G6PC1 (105090484), G6PC2 (105091062), G6PC3 (105101050).
- alpha-D-Galactosyl-(1->3)-1D-myo-inositol <=> D-Galactose + myo-Inositol. alpha-D-Galactosyl-(1->3)-1D-myo-inositol + H2O <=> myo-Inositol + D-Galactose (R01194, EC 3.2.1.22). Catalysed by alpha-galactosidase: GLA (105085485).
- Raffinose => Sucrose. Raffinose + H2O <=> D-Galactose + Sucrose (R01103, EC 3.2.1.22). Catalysed by alpha-galactosidase: GLA.
- Sucrose => D-Glucose + D-Fructose. Sucrose + H2O <=> D-Fructose + D-Glucose (R00801, EC 3.2.1.10, 3.2.1.20, 3.2.1.48). Catalysed by sucrase-isomaltase: SI (105085981); maltase-glucoamylase: MGAM2 (105097330), MGAM (105097331); lysosomal alpha-glucosidase: GAA (105106261); neutral alpha-glucosidase C: GANC (105101741).
- Melibiose => D-Galactose + D-Glucose. Melibiose + H2O <=> D-Galactose + D-Glucose (R01101, EC 3.2.1.22). Catalysed by alpha-galactosidase: GLA.
- Stachyose => D-Galactose + Raffinose. Stachyose + H2O <=> Raffinose + D-Galactose (R03634, EC 3.2.1.22). Catalysed by alpha-galactosidase: GLA.
- D-Gal alpha 1->6D-Gal alpha 1->6D-Glucose => Melibiose + D-Galactose. D-Gal alpha 1->6D-Gal alpha 1->6D-Glucose + H2O <=> D-Galactose + Melibiose (R05549, EC 3.2.1.22). Catalysed by alpha-galactosidase: GLA.
- D-Glucose 1-phosphate <=> UDP-glucose. UTP + D-Glucose 1-phosphate <=> Diphosphate + UDP-glucose (R00289, EC 2.7.7.9). Catalysed by UTP--glucose-1-phosphate uridylyltransferase: UGP2 (105104611).
- D-Glucose 1-phosphate <=> alpha-D-Glucose 6-phosphate (R00959, EC 5.4.2.2). Catalysed by phosphoglucomutase: PGM1 (105107132); phosphoglucomutase / phosphopentomutase: PGM2 (105106039).
- 3-beta-D-Galactosyl-sn-glycerol <=> Glycerol + D-Galactose. 3-beta-D-Galactosyl-sn-glycerol + H2O <=> D-Galactose + Glycerol (R01104, EC 3.2.1.22). Catalysed by alpha-galactosidase: GLA.
- Epimelibiose <=> D-Mannose + D-Galactose. Epimelibiose + H2O <=> D-Mannose + D-Galactose (R01329, EC 3.2.1.22). Catalysed by alpha-galactosidase: GLA.
- Melibiitol <=> D-Sorbitol + D-Galactose. Melibiitol + H2O <=> D-Sorbitol + D-Galactose (R02926, EC 3.2.1.22). Catalysed by alpha-galactosidase: GLA.

[Modules complete in this genome]
- Galactose degradation, Leloir pathway, galactose => alpha-D-glucose-1P (M00632)
- UDP-Gal biosynthesis, Gal => UDP-Gal (M00554)
